Croceicoccus naphthovorans PQ-2
===============================

Carbohydrate-active enzymes of this genome, by CAZy family (locus or protein name [GenBank protein]).
Taxonomy ID: 1348774
Lineage: cellular organisms; Bacteria; Pseudomonadati; Pseudomonadota; Alphaproteobacteria; Sphingomonadales; Erythrobacteraceae; Croceicoccus
Glycoside Hydrolases (GH) in 22 proteins; GlycosylTransferases (GT) in 22 proteins; Polysaccharide Lyases (PL) in 2 proteins; Carbohydrate Esterases (CE) in 1 proteins

GH3
  AB433_11050 [AKM10372.1]
  AB433_13730 [AKM11850.1]
GH13
  AB433_01250 [AKM11427.1]
  AB433_09160 [AKM10104.1]
  AB433_09165 [AKM11695.1]
GH15
  AB433_05435 [AKM11566.1]
GH16
  AB433_11065 [AKM10375.1]
GH23
  AB433_10850 [AKM10341.1]
  AB433_17355 [AKM11347.1]
  AB433_06070 [AKM11586.1]
  AB433_11515 [AKM10445.1]
  AB433_07705 [AKM11635.1]
  AB433_18845 [AKM12256.1]
  AB433_15590 [AKM11911.1]
GH24
  AB433_03130 [AKM11498.1]
GH25
  AB433_02385 [AKM09072.1]
GH102
  AB433_02100 [AKM11463.1]
GH103
  AB433_08770 [AKM11682.1]
GH130
  AB433_05390 [AKM11563.1]
GH171
  AB433_08445 [AKM09999.1]
GT2
  AB433_03985 [AKM09329.1]
  AB433_09485 [AKM11709.1]
  AB433_05605 [AKM09569.1]
  AB433_13015 [AKM10680.1]
GT4
  AB433_17010 [AKM11292.1]
  AB433_03395 [AKM09230.1]
  AB433_12930 [AKM10665.1]
  AB433_11780 [AKM10488.1]
  AB433_16990 [AKM11288.1]
  AB433_06385 [AKM09692.1]
  AB433_03390 [AKM09229.1]
  AB433_05385 [AKM09540.1]
  AB433_12090 [AKM10535.1]
GT20
  AB433_06610 [AKM09726.1]
  AB433_01235 [AKM08911.1]
GT28
  AB433_13535 [AKM10757.1]
GT39
  AB433_05615 [AKM09571.1]
GT51
  AB433_14055 [AKM10835.1]
  AB433_08000 [AKM11651.1]
GT84+GH189+GH94
  AB433_14880 [AKM10964.1]
GT119
  AB433_09020 [AKM10087.1]
  AB433_13540 [AKM11842.1]
PL6
  AB433_04660 [AKM09433.1]
PL17
  AB433_04690 [AKM09437.1]
CE4
  AB433_14065 [AKM10837.1]